FMN biosynthesis in Sulfurimonas hongkongensis

Class: Cofactor biosynthesis. Proteins placed by automatic annotation (unreviewed entries).

Sub-pathway: FMN from riboflavin (ATP route)
Step 1 of 1: riboflavin kinase (EC 2.7.1.26); FAD synthase (EC 2.7.7.2). Genes: M947_00265 (T0L4A1)
  riboflavin + ATP = FMN + ADP + H(+) [RHEA:14357]
  FMN + ATP + H(+) = FAD + diphosphate [RHEA:17237]
